Siroheme biosynthesis in Amycolatopsis umgeniensis

Class: Porphyrin-containing compound metabolism. Proteins placed by automatic annotation (unreviewed entries).

Sub-pathway: sirohydrochlorin from precorrin-2
Step 1 of 1: precorrin-2 dehydrogenase (EC 1.3.1.76). Genes: HDA45_008018 (A0A841BGA2)
  precorrin-2 + NAD(+) = sirohydrochlorin + NADH + 2 H(+) [RHEA:15613]
